One subsystem of Gut microbiome atlas model msp_0460, a genome-scale metabolic model of unclassified Bacteroides (metagenomic species pangenome msp_0460): 11 reactions.
The model file names no subsystems; reactions are grouped by the subsystem or pathway that their identifiers have in BiGG, VMH, KEGG or MetaCyc, so a group may be only a fragment of its pathway.

reaction | equation | compartment | EC | gene rule | PMID
L-cysteine:[ThiI] sulfurtransferase | L-Cysteine + C15811 <-> L-Alanine + C15812 | cytosol | 2.8.1.7 | - | -
Thiamin diphosphate phosphohydrolase | H2O + TPP -> Phosphate + H+ + Thiamine phosphate | cytosol | 3.6.1.15 | - | -
ATP:thiamin-phosphate phosphotransferase | ATP + Thiamine phosphate <-> ADP + TPP | cytosol | 2.7.4.16 | - | -
ATP:thiamin pyrophosphotransferase | ATP + TPP <-> ADP + Thiamin triphosphate | cytosol | 2.7.4.15, 2.7.6.2 | - | -
thiamin phosphatase, extracellular | H2O + Thiamine phosphate -> Phosphate + H+ + Thiamin | cytosol | 3.1.3.-, 3.1.3.2 | - | -
ATP:thiamin pyrophosphotransferase | ATP + Thiamin -> AMP + TPP | cytosol | 2.7.6.2 | - | -
Thiamin hydrolase | H2O + Thiamin -> H+ + Toxopyrimidine + 4-Methyl-5--2-hydroxyethyl-thiazole | cytosol | 3.5.99.2 | - | -
ATP:4-amino-5-hydroxymethyl-2-methylpyrimidine 5-phosphotransferase | ATP + Toxopyrimidine -> ADP + 4-Amino-5-phosphomethyl-2-methylpyrimidine | cytosol | 2.7.1.49 | - | -
ATP:4-amino-2-methyl-5-phosphomethylpyrimidine phosphotransferase | ATP + 4-Amino-5-phosphomethyl-2-methylpyrimidine <-> ADP + 4-Amino-2-methyl-5-diphosphomethylpyrimidine | cytosol | 2.7.4.7 | - | -
2-Methyl-4-amino-5-hydroxymethylpyrimidine-diphosphate:4-methyl-5- | H+ + 4-Methyl-5--2-phosphoethyl-thiazole + 4-Amino-2-methyl-5-diphosphomethylpyrimidine <-> PPi + Thiamine phosphate | cytosol | 2.5.1.3 | - | -
ATP:4-methyl-5-(2-hydroxyethyl)-thiazole 2-phosphotransferase | ATP + 4-Methyl-5--2-hydroxyethyl-thiazole -> ADP + 4-Methyl-5--2-phosphoethyl-thiazole | cytosol | 2.7.1.50 | - | -

Subsystem: Thiamine metabolism